MapMan bin: Protein homeostasis > ubiquitin-proteasome system > 26S proteasome > 20S core particle > alpha-type components > component alpha type-5
Species: Asparagus officinalis
Database: MapMan bin assignment (PLAZA 5.0)
Identifier: 19.2.5.1.1.5
Parent bin: Protein homeostasis > ubiquitin-proteasome system > 26S proteasome > 20S core particle > alpha-type components

Genes assigned to this bin (2):
- evm.TU.AsparagusV1_07.3673.V1.1
- evm.TU.AsparagusV1_03.1395.V1.1
